Pathway: O-Antigen nucleotide sugar biosynthesis - Pediococcus damnosus
KEGG pathway pdm00541
Organism: Pediococcus damnosus (Prokaryotes > Bacteria > Bacilli > Pediococcus)
Genes are placed on KEGG's reference pathway by orthology. The organism may not use every step.
Only part of this genome's gene assignments is listed here.
Class: Metabolism > Glycan biosynthesis and metabolism

[Reactions]
  dTDP-4-oxo-6-deoxy-D-glucose <=> dTDP-4-dehydro-beta-L-rhamnose (R06514, EC 5.1.3.13). Catalysed by dTDP-4-dehydrorhamnose 3,5-epimerase: ADU72_1834.
  N-Acetyl-alpha-D-glucosamine 1-phosphate => UDP-N-acetyl-alpha-D-glucosamine. UTP + N-Acetyl-alpha-D-glucosamine 1-phosphate <=> Diphosphate + UDP-N-acetyl-alpha-D-glucosamine (R00416, EC 2.7.7.23). Catalysed by bifunctional UDP-N-acetylglucosamine pyrophosphorylase / glucosamine-1-phosphate N-acetyltransferase: ADU72_0794.
